Organism: Cucumis sativus L.
Source: MapMan bin assignment (PLAZA 5.0)

Genes assigned to this bin (1):
- CsaV3_1G004300

MapMan bin: RNA processing > organelle machinery > RNA modification > C-to-U RNA editing > PPR-type RNA editing factor activities > RNA editing factor (PPME)
Identifier: 16.11.3.3.4.58
Parent bin: RNA processing > organelle machinery > RNA modification > C-to-U RNA editing > PPR-type RNA editing factor activities
